Beta-alanine metabolism in Clostridium sticklandii DSM 519
Subsystem of AGORA2 Clostridium sticklandii DSM 519, a genome-scale metabolic model of Clostridium sticklandii DSM 519, version 2.01. It holds 4 reactions and 4 genes.

reaction | equation | compartment | EC | gene rule | PMID
Aminobutyraldehyde Dehydrogenase | 4-Aminobutanal + H2O + NAD+ => 4-Aminobutanoate + 2 H+ + NADH | cytosol | 1.2.1.-, 1.2.1.19, 1.2.1.3 | g.1828.peg.2211 or g.1828.peg.569 | -
4-Aminobutyraldehyde:nad[c]+ oxidoreductase | 4-Aminobutanal + H2O + NADP+ <=> 4-Aminobutanoate + 2 H+ + NADPH | cytosol | 1.2.1.3 | g.1828.peg.2211 | -
Aspartate 1-Decarboxylase | L-aspartate + H+ => beta-alanine + CO2 | cytosol | 4.1.1.11, 4.1.1.15 | g.1828.peg.1379 or g.1828.peg.2173 | -
Beta-Aminopropion Aldehyde:NAD+ Oxidoreductase | beta-Aminopropion aldehyde + H2O + NAD+ => beta-alanine + 2 H+ + NADH | cytosol | - | g.1828.peg.2211 | -

Genes: g.1828.peg.2211, g.1828.peg.569, g.1828.peg.1379, g.1828.peg.2173